mevalonate pathway I

Organism: Cucumis melo
Source: MuskmelonCyc enzyme list, placed on PMN pathways by enzyme name (computationally predicted pathway/genome database)

Identifier: PWY-922
Synonyms: isoprenoid pathway; MVA pathway; isopentenyl diphosphate biosynthesis; dimethylallyl diphosphate biosynthesis
Pathway class: Mevalonate Pathways
Part of: superpathway of geranylgeranyldiphosphate biosynthesis I (via mevalonate)
Linked pathways: 3-methylbut-3-en-1-yl diphosphate -> geranyl diphosphate biosynthesis; acetyl-CoA -> pyruvate decarboxylation to acetyl CoA; prenyl diphosphate -> trans, trans-farnesyl diphosphate biosynthesis; (2E,6E)-farnesyl diphosphate -> superpathway of ergosterol biosynthesis I
Evidence in the reference record: computational

Summary (from the reference record of this pathway):
General Information: The biosynthesis of 3-methylbut-3-en-1-yl diphosphate (IPP) occurs via two distinct routes: the mevalonate pathway I (MVA pathway, this pathway) and the methylerythritol phosphate pathway I (MEP pathway). In the former, IPP is synthesized from the condensation of three acetyl-CoA molecules; General background: The biosynthesis of isopentenyl pyrophosphate (IPP) occurs via two distinct routes: the mevalonate pathway (MVA pathway, this pathway) and the methylerythritol phosphate pathway I (MEP pathway) [PMID 10584331]. In the former, IPP is synthesized from the condensation of three acetyl-CoA molecules; in contrast the MEP pathway occurs via the condensation of pyruvate and D-glyceraldehyde 3-phosphate. For many years, the MVA pathway was considered to be the sole source of IPP in all living organisms, however, several inconsistencies led to the discovery of the MEP pathway in bacteria and plants. In the latter the MVA pathway is located in the cytosol whilst the MEP pathway is found in plastids [PMID 12735695]. In eukaryotic cells, the mevalonate pathway leads to phytosterol biosynthesis (plants), superpathway of ergosterol biosynthesis I and dolichols via the formation of farnesyl diphosphate (FPP). IPP from this pathway is also used to synthesize cytosolic geranylgeranyl diphosphate (GGPP) which is used (along with FPP) for the prenylation of proteins. In plants, the mevalonate pathway is also a source of isoprene units for the biosynthesis of a variety of terpenoids (cytokinins, brassinosteroids, sesquiterpenes, polyprenoids). However, the MVA pathway appears not to function independently from the MEP pathway but rather interacts through metabolic cross-talk [PMID 12736259]. About the pathway: This pathway described as mevalonat pathway displays the enzymatic steps that lead to mevalonate and the further conversion towards dimethylallyl pyrophosphate (DMPP) one of the crucial intermediates that give rise to several terpenoid and plant hormone pathways. Most of the enzymes characterized in Arabidopsis thaliana from this pathway have been demonstrated to be fully functional, largely through functional complementation of bacterial and yeast mutant strains. The first enzyme of the pathway, i.e. acetoacetyl (AcAc)-CoA thiolase (AACT; EC 2.3.1.9) that catalyzes the condensation of two acetyl-CoA to form acetoacetyl-CoA has not yet been identified in Arabidopsis. The following enzyme hydroxymethylglutaryl-CoA synthase (HMGS) catalyzes the formation of the thermodynamically favourable aldol condensation of one molecule of AcAc-CoA with acetyl-CoA to form one molecule of S-HMG-CoA [PMID 8566777]. The proposal that the conversion from acetyl-CoA to hydroxymethylglutaryl-CoA comprising two enzymatic steps is carried out by a single enzyme [PMID 1685759] [PMID 8123686] was not confirmed as the yeast mutant deficient in acetoacetyl-CoA thiolase could not be functionally complemented. The isolation and characterization of hydroxymethylglutaryl-CoA synthase from Brassica juncea indicates that those conversions are conducted by two independent proteins [PMID 15233626]. The last enzymatic step to form mevalonate is accomplished by hydroxymethylglutaryl-CoA (HMG-CoA) reductase, which are encoded in Arabidopsis by two genes HMG1 and HMG2 from which HMG1 forms two isoforms, HMGR1S and HMGR1L [PMID 10333388]. The enzyme is located within the Endoplasmatic Reticulum (ER) but has also been found within new and so far unidentified vesicular structures in the cytoplasm and within the vacuole of differentiated cotyledon cells [PMID 15618432]. The remaining steps towards DMPP comprise two phosphorylation steps to convert mevalonate to mevalonate-5-diphosphate [PMID 7958957] [PMID 10794536]. Following the ATP-dependent decarboxylation of mevalonate-5-diphosphate to generate isopentenyl-pyrophosphate (IPP) [PMID 10344201] the final enzyme of the pathway, isopentenyl-diphosphate delta-isomerase encoded by two genes (IPP1, IPP2) forms dimethylallyl pyrophosphate (DMPP) [PMID 9484444].

Reactions in order:
1. 2 acetyl-CoA <=> acetoacetyl-CoA + coenzyme A (EC 2.3.1.16, 2.3.1.9; ACETYL-COA-ACETYLTRANSFER-RXN)
   enzyme: acetyl-CoA acetyltransferase, encoded by MELO3C024190.2, MELO3C026065.2
2. acetoacetyl-CoA + H2O + acetyl-CoA => H+ + coenzyme A + (S)-3-hydroxy-3-methylglutaryl-CoA (EC 2.3.3.10; HYDROXYMETHYLGLUTARYL-COA-SYNTHASE-RXN)
   enzyme: hydroxymethyl glutaryl-CoA synthase, encoded by MELO3C014017.2
3. 2 H+ + 2 NADPH + (S)-3-hydroxy-3-methylglutaryl-CoA <=> 2 NADP+ + coenzyme A + (R)-mevalonate (EC 1.1.1.34; 1.1.1.34-RXN)
   enzyme: hydroxymethylglutaryl-CoA reductase, encoded by MELO3C015691.2, MELO3C013480.2, MELO3C026512.2
4. (R)-mevalonate + ATP <=> H+ + (R)-5-phosphomevalonate + ADP (EC 2.7.1.36; MEVALONATE-KINASE-RXN)
   enzyme: mevalonate kinase, encoded by MELO3C004278.2, MELO3C004281.2
5. (R)-5-phosphomevalonate + ATP <=> (R)-mevalonate diphosphate + ADP (EC 2.7.4.2; PHOSPHOMEVALONATE-KINASE-RXN)
   enzyme: phosphomevalonate kinase, encoded by MELO3C003445.2
6. (R)-mevalonate diphosphate + ATP => phosphate + CO2 + 3-methylbut-3-en-1-yl diphosphate + ADP (EC 4.1.1.33; DIPHOSPHOMEVALONTE-DECARBOXYLASE-RXN)
   enzyme: diphosphomevalonate decarboxylase, encoded by MELO3C012357.2
7. 3-methylbut-3-en-1-yl diphosphate <=> prenyl diphosphate (EC 5.3.3.2; IPPISOM-RXN)
   enzyme: isopentenyl-diphosphate Delta-isomerase, encoded by MELO3C023478.2, MELO3C023479.2, MELO3C010053.2, MELO3C008717.2

Genes (14): MELO3C024190.2, MELO3C026065.2, MELO3C014017.2, MELO3C015691.2, MELO3C013480.2, MELO3C026512.2, MELO3C004278.2, MELO3C004281.2, MELO3C003445.2, MELO3C012357.2, MELO3C023478.2, MELO3C023479.2, MELO3C010053.2, MELO3C008717.2
